Proline biosynthesis in Geobacillus kaustophilus HTA426

Genome GCF_000009785.1 (Bacilli); 3 of 4 orthologous groups present.

- ProB, Glutamate 5-kinase (COG0263; EC 2.7.2.11): GK_RS10610 (WP_011231534.1, 374 aa)
  L-glutamate + ATP = L-glutamyl 5-phosphate + ADP
- ProA, Gamma-glutamyl phosphate reductase (COG0014; EC 1.2.1.41): GK_RS10615 (WP_011231535.1, 414 aa)
  L-glutamate 5-semialdehyde + phosphate + NADP(+) = L-glutamyl 5-phosphate + NADPH + H(+)
- ProC, Pyrroline-5-carboxylate reductase (COG0345; EC 1.5.1.2): GK_RS12960 (WP_011231997.1, 272 aa)
  (1) L-proline + NAD(+) = (S)-1-pyrroline-5-carboxylate + NADH + 2 H(+). (2) L-proline + NADP(+) = (S)-1-pyrroline-5-carboxylate + NADPH + 2 H(+)
Not found in this genome: OCDMu (COG2423)
